Sec pathway in Pluralibacter gergoviae FB2

Genome GCF_000757785.1 (Gammaproteobacteria); 8 of 9 orthologous groups present.

- SecA, Preprotein translocase subunit SecA (COG0653): LG71_RS24055 (WP_043085991.1, 901 aa)
- SecB, Preprotein translocase subunit SecB (COG1952): LG71_RS02240 (WP_043081078.1, 156 aa)
- SecE, Preprotein translocase subunit SecE (COG0690): LG71_RS01885 (WP_043081014.1, 127 aa)
- SecG, Protein translocase subunit SecG (COG1314): LG71_RS01070 (WP_043080871.1, 109 aa)
- SecY, Preprotein translocase subunit SecY (COG0201): LG71_RS02530 (WP_043081127.1, 443 aa)
- Srp, Signal recognition particle GTPase Srp/Ffh (COG0541): LG71_RS10170 (WP_043082439.1, 453 aa)
- FtsY, Signal recognition particle GTPase FtsY (COG0552): LG71_RS01715 (WP_043080984.1, 479 aa)
- YidC, Membrane protein insertase Oxa1/YidC/SpoIIIJ (COG0706): LG71_RS04095 (WP_043081412.1, 547 aa)
Not found in this genome: Oxa1 (COG1422)
